Chromatin organisation > post-translational histone modification > histone lysine methylation > class-I histone methyltransferase activities
Trifolium pratense, MapMan bin assignment (PLAZA 5.0)

Identifier: 12.3.3.2
Parent bin: Chromatin organisation > post-translational histone modification > histone lysine methylation
Child terms with annotated genes: Chromatin organisation > post-translational histone modification > histone lysine methylation > class-I histone methyltransferase activities > PRC2 histone methylation complex (24)

Chromatin organisation > post-translational histone modification > histone lysine methylation > class-I histone methyltransferase activities > PRC2 histone methylation complex (24):
- TPR.G13382
- TPR.G12954
- TPR.G8747
- TPR.G31454
- TPR.G34716
- TPR.G21710
- TPR.G6471
- TPR.G2951
- TPR.G4825
- TPR.G17973
- TPR.G23641
- TPR.G8204
- TPR.G5445
- TPR.G21855
- TPR.G15365
- TPR.G33318
- TPR.G8408
- TPR.G38612
- TPR.G4117
- TPR.G33664
- TPR.G24289
- TPR.G26894
- TPR.G39947
- TPR.G38523
